Pathway: Terpenoid backbone biosynthesis - Aurantiacibacter atlanticus
KEGG pathway ery00900
Organism: Aurantiacibacter atlanticus (Prokaryotes > Bacteria > Alphaproteobacteria > Aurantiacibacter)
Genes are placed on KEGG's reference pathway by orthology. The organism may not use every step.
Class: Metabolism > Metabolism of terpenoids and polyketides

C5 isoprenoid biosynthesis, non-mevalonate pathway (module M00096, partly present)
Step 1: D-Glyceraldehyde 3-phosphate + Pyruvate <=> 1-Deoxy-D-xylulose 5-phosphate. Pyruvate + D-Glyceraldehyde 3-phosphate <=> 1-Deoxy-D-xylulose 5-phosphate + CO2 (R05636, EC 2.2.1.7). Catalysed by 1-deoxy-D-xylulose-5-phosphate synthase: CP97_01650.
Step 2: 1-Deoxy-D-xylulose 5-phosphate => 2-C-Methyl-D-erythritol 4-phosphate. 2-C-Methyl-D-erythritol 4-phosphate + NADP+ <=> 1-Deoxy-D-xylulose 5-phosphate + NADPH + H+ (R05688, EC 1.1.1.267). Catalysed by 1-deoxy-D-xylulose-5-phosphate reductoisomerase: CP97_08640.
Step 3: 2-C-Methyl-D-erythritol 4-phosphate => 4-(Cytidine 5'-diphospho)-2-C-methyl-D-erythritol. 2-C-Methyl-D-erythritol 4-phosphate + CTP <=> 4-(Cytidine 5'-diphospho)-2-C-methyl-D-erythritol + Diphosphate (R05633, EC 2.7.7.60). Catalysed by 2-C-methyl-D-erythritol 4-phosphate cytidylyltransferase / 2-C-methyl-D-erythritol 2,4-cyclodiphosphate synthase: CP97_10185.
Step 4: 4-(Cytidine 5'-diphospho)-2-C-methyl-D-erythritol => 2-Phospho-4-(cytidine 5'-diphospho)-2-C-methyl-D-erythritol. 4-(Cytidine 5'-diphospho)-2-C-methyl-D-erythritol + ATP <=> 2-Phospho-4-(cytidine 5'-diphospho)-2-C-methyl-D-erythritol + ADP (R05634, EC 2.7.1.148). Catalysed by 4-diphosphocytidyl-2-C-methyl-D-erythritol kinase: CP97_09295.
Step 5: 2-Phospho-4-(cytidine 5'-diphospho)-2-C-methyl-D-erythritol => 2-C-Methyl-D-erythritol 2,4-cyclodiphosphate. 2-Phospho-4-(cytidine 5'-diphospho)-2-C-methyl-D-erythritol <=> 2-C-Methyl-D-erythritol 2,4-cyclodiphosphate + CMP (R05637, EC 4.6.1.12). Catalysed by 2-C-methyl-D-erythritol 4-phosphate cytidylyltransferase / 2-C-methyl-D-erythritol 2,4-cyclodiphosphate synthase: CP97_10185.
Step 6: 2-C-Methyl-D-erythritol 2,4-cyclodiphosphate => 1-Hydroxy-2-methyl-2-butenyl 4-diphosphate. 2-C-Methyl-D-erythritol 2,4-cyclodiphosphate + 2 Reduced ferredoxin <=> 1-Hydroxy-2-methyl-2-butenyl 4-diphosphate + H2O + 2 Oxidized ferredoxin (R08689, EC 1.17.7.1). Catalysed by (E)-4-hydroxy-3-methylbut-2-enyl-diphosphate synthase: CP97_04310. Alternatively: 1-Hydroxy-2-methyl-2-butenyl 4-diphosphate + H2O + Oxidized flavodoxin <=> 2-C-Methyl-D-erythritol 2,4-cyclodiphosphate + Reduced flavodoxin (R10859, EC 1.17.7.3). Catalysed by (E)-4-hydroxy-3-methylbut-2-enyl-diphosphate synthase: CP97_04310.
Step 7: 1-Hydroxy-2-methyl-2-butenyl 4-diphosphate => Isopentenyl diphosphate. 1-Hydroxy-2-methyl-2-butenyl 4-diphosphate + 2 Reduced ferredoxin + 2 H+ <=> Isopentenyl diphosphate + 2 Oxidized ferredoxin + H2O (R05884, EC 1.17.7.4). Catalysed by 4-hydroxy-3-methylbut-2-en-1-yl diphosphate reductase: CP97_12325.
Step 8: Isopentenyl diphosphate <=> Dimethylallyl diphosphate. Reaction R01123. No gene is listed for this step.

C10-C20 isoprenoid biosynthesis, bacteria (module M00364, partly present)
Step 1: Dimethylallyl diphosphate + Isopentenyl diphosphate => Geranyl diphosphate. Dimethylallyl diphosphate + Isopentenyl diphosphate <=> Diphosphate + Geranyl diphosphate (R01658, EC 2.5.1.1). Catalysed by farnesyl diphosphate synthase: CP97_10495.
Step 2: Geranyl diphosphate + Isopentenyl diphosphate => trans,trans-Farnesyl diphosphate. Geranyl diphosphate + Isopentenyl diphosphate <=> Diphosphate + trans,trans-Farnesyl diphosphate (R02003, EC 2.5.1.10). Catalysed by farnesyl diphosphate synthase: CP97_10495.
Step 3: trans,trans-Farnesyl diphosphate + Isopentenyl diphosphate => Geranylgeranyl diphosphate. Reaction R02061. No gene is listed for this step.

Further reactions
  Acetyl-CoA <=> Acetoacetyl-CoA. 2 Acetyl-CoA <=> CoA + Acetoacetyl-CoA (R00238, EC 2.3.1.9). Catalysed by acetyl-CoA C-acetyltransferase: CP97_09480.
  trans-Anhydromevalonate 5-phosphate => Isopentenyl phosphate. trans-Anhydromevalonate 5-phosphate <=> Isopentenyl phosphate + CO2 (R12895, EC 4.1.1.126). Catalysed by flavin prenyltransferase: CP97_14125.
  1-Hydroxy-2-methyl-2-butenyl 4-diphosphate => Dimethylallyl diphosphate. Dimethylallyl diphosphate + 2 Oxidized ferredoxin + H2O <=> 1-Hydroxy-2-methyl-2-butenyl 4-diphosphate + 2 Reduced ferredoxin + 2 H+ (R08210, EC 1.17.7.4). Catalysed by 4-hydroxy-3-methylbut-2-en-1-yl diphosphate reductase: CP97_12325.
  trans,trans-Farnesyl diphosphate => di-trans,poly-cis-Undecaprenyl diphosphate. trans,trans-Farnesyl diphosphate + 8 Isopentenyl diphosphate <=> di-trans,poly-cis-Undecaprenyl diphosphate + 8 Diphosphate (R06447, EC 2.5.1.31). Catalysed by undecaprenyl diphosphate synthase: CP97_08630.
  trans,trans-Farnesyl diphosphate => all-trans-Octaprenyl diphosphate. trans,trans-Farnesyl diphosphate + 5 Isopentenyl diphosphate <=> all-trans-Octaprenyl diphosphate + 5 Diphosphate (R09248, EC 2.5.1.90). Catalysed by octaprenyl-diphosphate synthase: CP97_08490.
